Organism: Dickeya aquatica. Proteins placed by automatic annotation (unreviewed entries).

Member: apolipoprotein N-acyltransferase (EC 2.3.1.269). Genes: lnt (DAQ1742_03035, A0A375AD06)
  N-terminal S-1,2-diacyl-sn-glyceryl-L-cysteinyl-[lipoprotein] + a glycerophospholipid = N-acyl-S-1,2-diacyl-sn-glyceryl-L-cysteinyl-[lipoprotein] + a 2-acyl-sn-glycero-3-phospholipid + H(+) [RHEA:48228]

Pathway: lipoprotein biosynthesis (N-acyl transfer) (protein modification) in Dickeya aquatica.
